Pathway: Penicillin and cephalosporin biosynthesis - Chitinophaga horti
KEGG pathway chor00311
Organism: Chitinophaga horti (Prokaryotes > Bacteria > Bacteroidota > Chitinophaga)
Genes are placed on KEGG's reference pathway by orthology. The organism may not use every step.
Only part of this genome's gene assignments is listed here.
Class: Metabolism > Biosynthesis of other secondary metabolites

Reactions:
Penicillin => 6-Aminopenicillanate. Penicillin + H2O <=> Carboxylate + 6-Aminopenicillanate (R02170, EC 3.5.1.11). Catalysed by penicillin G amidase: MKQ68_04750.
Penicillin => Penicilloic acid. Penicillin + H2O <=> Penicilloic acid (R06363, EC 3.5.2.6). Catalysed by beta-lactamase class A: MKQ68_06620.
